Protein biosynthesis > ribosome biogenesis > small ribosomal subunit (SSU) > SSU proteome > component RPS25
Sorghum bicolor, MapMan bin assignment (PLAZA 5.0)

Identifier: 17.1.3.1.26
Parent bin: Protein biosynthesis > ribosome biogenesis > small ribosomal subunit (SSU) > SSU proteome

Genes assigned to this bin (3):
- LOC8057717 (40S ribosomal protein S25-4)
- LOC8082384 (40S ribosomal protein S25-2)
- LOC8082383 (40S ribosomal protein S25-4)
